AMP biosynthesis via salvage pathway in Glaesserella parasuis SH0165

Class: Purine metabolism. Proteins placed by automatic annotation (unreviewed entries).

Sub-pathway: AMP from ADP
Step 1 of 1: adenylate kinase (EC 2.7.4.3). Genes: adk (HAPS_2279, B8F8Q6)
  AMP + ATP = 2 ADP [RHEA:12973]

Sub-pathway: AMP from adenine
Step 1 of 1: adenine phosphoribosyltransferase (EC 2.4.2.7). Genes: apt (HAPS_0019, B8F322)
  AMP + diphosphate = 5-phospho-alpha-D-ribose 1-diphosphate + adenine [RHEA:16609]
